Cell cycle organisation > mitosis and meiosis > metaphase to anaphase transition > Anaphase-Promoting Complex/Cyclosome (APC/C)-dependent ubiquitination > activator protein (FZR)
Anthoceros agrestis, MapMan bin assignment (PLAZA 5.0)

Identifier: 13.3.3.1.3
Parent bin: Cell cycle organisation > mitosis and meiosis > metaphase to anaphase transition > Anaphase-Promoting Complex/Cyclosome (APC/C)-dependent ubiquitination

Genes assigned to this bin (1):
- AagrBONN_evm.TU.Sc2ySwM_368.32
